# Amino acid metabolism > biosynthesis > aspartate family > asparagine > L-asparaginase

Organism: Zoysia japonica ssp. nagirizaki
Source: MapMan bin assignment (PLAZA 5.0)

Genes assigned to this bin (4):
Zjn_sc00004.1.g11970.1.sm.mk, Zjn_sc00004.1.g11980.1.sm.mk, Zjn_sc00023.1.g04910.1.am.mk, Zjn_sc00046.1.g00740.1.sm.mkhc

Identifier: 4.1.2.1.2
Parent bin: Amino acid metabolism > biosynthesis > aspartate family > asparagine
